Ectoine biosynthesis in Brevibacterium antiquum

Class: Amine and polyamine biosynthesis. Proteins placed by automatic annotation (unreviewed entries).

Sub-pathway: L-ectoine from L-aspartate 4-semialdehyde
Step 1 of 3: diaminobutyrate--2-oxoglutarate transaminase (EC 2.6.1.76). Genes: BANT10_02003 (A0A2H1JGU9)
  L-2,4-diaminobutanoate + 2-oxoglutarate = L-aspartate 4-semialdehyde + L-glutamate [RHEA:11160]
Step 2 of 3: diaminobutyrate acetyltransferase (EC 2.3.1.178). Genes: ectA (BANT10_02002, A0A2H1JGP5)
  L-2,4-diaminobutanoate + acetyl-CoA = (2S)-4-acetamido-2-aminobutanoate + CoA + H(+) [RHEA:16901]
Step 3 of 3: ectoine synthase (EC 4.2.1.108). Genes: ectC (BANT10_02004, A0A2H1JHD2)
  (2S)-4-acetamido-2-aminobutanoate = L-ectoine + H2O [RHEA:17281]
